# Caffeine metabolism - Micropterus salmoides (largemouth bass)
KEGG pathway msam00232
Organism: Micropterus salmoides (largemouth bass) (Eukaryotes > Animals > Fishes > other Teleostei)
Derived from the reference map by orthology, which does not show that the pathway is active here.
Class: Metabolism > Biosynthesis of other secondary metabolites

Reactions
1-Methylxanthine => 1-Methyluric acid. 1-Methylxanthine + H2O + Oxygen <=> 1-Methyluric acid + Hydrogen peroxide (R07942, EC 1.17.3.2). Catalysed by xanthine dehydrogenase/oxidase: 119884977, xdh (119906674).
1,3,7-Trimethyluric acid => 3,6,8-Trimethylallantoin. 1,3,7-Trimethyluric acid + Oxygen + 2 H2O <=> 3,6,8-Trimethylallantoin + CO2 + Hydrogen peroxide (R07981, EC 1.7.3.3). Catalysed by urate oxidase: uox (119900633).
1,7-Dimethylxanthine <=> 5-Acetylamino-6-formylamino-3-methyluracil (R07940, EC 2.3.1.5). Catalysed by arylamine N-acetyltransferase: 119889962, 119890093.
1,7-Dimethylxanthine => 1,7-Dimethyluric acid. 1,7-Dimethylxanthine + Oxygen + H2O <=> 1,7-Dimethyluric acid + Hydrogen peroxide (R07977, EC 1.17.3.2). Catalysed by xanthine dehydrogenase/oxidase: 119884977, xdh.
Theobromine => 3,7-Dimethyluric acid. Theobromine + H2O + Oxygen <=> 3,7-Dimethyluric acid + Hydrogen peroxide (R07978, EC 1.17.3.2). Catalysed by xanthine dehydrogenase/oxidase: 119884977, xdh.
7-Methylxanthine => 7-Methyluric acid. 7-Methylxanthine + Oxygen + H2O <=> 7-Methyluric acid + Hydrogen peroxide (R07979, EC 1.17.3.2). Catalysed by xanthine dehydrogenase/oxidase: 119884977, xdh.
